Oropetium_20150105_13001 targets
Oropetium thomaeum, PlantRegMap

Method: promoter motif matches that lie in conserved elements or pass the FunTFBS conservation filter

Targets with a functional binding site (FunTFBS) (78):
Oropetium_20150105_18697, Oropetium_20150105_19705, Oropetium_20150105_07017, Oropetium_20150105_23749, Oropetium_20150105_24548, Oropetium_20150105_01663, Oropetium_20150105_26343, Oropetium_20150105_14497, Oropetium_20150105_28209, Oropetium_20150105_15972, Oropetium_20150105_10571, Oropetium_20150105_26803, Oropetium_20150105_18001, Oropetium_20150105_17786, Oropetium_20150105_10193, Oropetium_20150105_15024, Oropetium_20150105_20520, Oropetium_20150105_24717, Oropetium_20150105_24126, Oropetium_20150105_05914, Oropetium_20150105_05112, Oropetium_20150105_23322, Oropetium_20150105_11346, Oropetium_20150105_01608, Oropetium_20150105_21186,
Oropetium_20150105_27961, Oropetium_20150105_04700, Oropetium_20150105_27458, Oropetium_20150105_23589, Oropetium_20150105_08671, Oropetium_20150105_13203, Oropetium_20150105_03383, Oropetium_20150105_16451, Oropetium_20150105_25652, Oropetium_20150105_25891, Oropetium_20150105_15193, Oropetium_20150105_21098, Oropetium_20150105_07833, Oropetium_20150105_01717, Oropetium_20150105_24670, Oropetium_20150105_09292, Oropetium_20150105_21613, Oropetium_20150105_03764, Oropetium_20150105_04523, Oropetium_20150105_10870, Oropetium_20150105_10834, Oropetium_20150105_20124, Oropetium_20150105_09825, Oropetium_20150105_13955, Oropetium_20150105_09835,
Oropetium_20150105_02031, Oropetium_20150105_01298, Oropetium_20150105_15623, Oropetium_20150105_28076, Oropetium_20150105_09517, Oropetium_20150105_02584, Oropetium_20150105_12219, Oropetium_20150105_07741, Oropetium_20150105_22105, Oropetium_20150105_08411, Oropetium_20150105_14363, Oropetium_20150105_00716, Oropetium_20150105_22560, Oropetium_20150105_08829, Oropetium_20150105_05681, Oropetium_20150105_21096, Oropetium_20150105_24422, Oropetium_20150105_18355, Oropetium_20150105_05073, Oropetium_20150105_00621, Oropetium_20150105_22504, Oropetium_20150105_21305, Oropetium_20150105_04061, Oropetium_20150105_05084, Oropetium_20150105_09237,
Oropetium_20150105_11090, Oropetium_20150105_14966, Oropetium_20150105_03296

Targets with a motif in a conserved element (157):
Oropetium_20150105_00115, Oropetium_20150105_00269, Oropetium_20150105_00387, Oropetium_20150105_00412, Oropetium_20150105_00547, Oropetium_20150105_00570, Oropetium_20150105_00665, Oropetium_20150105_01015, Oropetium_20150105_01106, Oropetium_20150105_01458, Oropetium_20150105_01617, Oropetium_20150105_01882, Oropetium_20150105_01927, Oropetium_20150105_02190, Oropetium_20150105_02206, Oropetium_20150105_02433, Oropetium_20150105_02761, Oropetium_20150105_03024, Oropetium_20150105_03063, Oropetium_20150105_03092, Oropetium_20150105_03227, Oropetium_20150105_03370, Oropetium_20150105_03416, Oropetium_20150105_03643, Oropetium_20150105_03961,
Oropetium_20150105_04103, Oropetium_20150105_04257, Oropetium_20150105_04290, Oropetium_20150105_04337, Oropetium_20150105_04361, Oropetium_20150105_04507, Oropetium_20150105_04573, Oropetium_20150105_04640, Oropetium_20150105_04641, Oropetium_20150105_04684, Oropetium_20150105_04690, Oropetium_20150105_04888, Oropetium_20150105_05075, Oropetium_20150105_05234, Oropetium_20150105_05639, Oropetium_20150105_06043, Oropetium_20150105_06201, Oropetium_20150105_06571, Oropetium_20150105_06636, Oropetium_20150105_06648, Oropetium_20150105_06717, Oropetium_20150105_07653, Oropetium_20150105_07672, Oropetium_20150105_08022, Oropetium_20150105_08356,
Oropetium_20150105_08408, Oropetium_20150105_08768, Oropetium_20150105_08787, Oropetium_20150105_08813, Oropetium_20150105_09626, Oropetium_20150105_09781, Oropetium_20150105_09919, Oropetium_20150105_10654, Oropetium_20150105_10679, Oropetium_20150105_10985, Oropetium_20150105_11144, Oropetium_20150105_11202, Oropetium_20150105_11443, Oropetium_20150105_11464, Oropetium_20150105_11482, Oropetium_20150105_11636, Oropetium_20150105_11649, Oropetium_20150105_11702, Oropetium_20150105_12142, Oropetium_20150105_12433, Oropetium_20150105_12456, Oropetium_20150105_12500, Oropetium_20150105_12602, Oropetium_20150105_12788, Oropetium_20150105_12820,
Oropetium_20150105_13186, Oropetium_20150105_13270, Oropetium_20150105_13298, Oropetium_20150105_13367, Oropetium_20150105_13543, Oropetium_20150105_13961, Oropetium_20150105_13962, Oropetium_20150105_14197, Oropetium_20150105_14229, Oropetium_20150105_14407, Oropetium_20150105_14697, Oropetium_20150105_14783, Oropetium_20150105_14810, Oropetium_20150105_15097, Oropetium_20150105_15263, Oropetium_20150105_15649, Oropetium_20150105_15804, Oropetium_20150105_15845, Oropetium_20150105_15984, Oropetium_20150105_16540, Oropetium_20150105_16733, Oropetium_20150105_16790, Oropetium_20150105_16995, Oropetium_20150105_17230, Oropetium_20150105_17444,
Oropetium_20150105_17941, Oropetium_20150105_18117, Oropetium_20150105_18181, Oropetium_20150105_18199, Oropetium_20150105_18201, Oropetium_20150105_18283, Oropetium_20150105_18295, Oropetium_20150105_18403, Oropetium_20150105_18467, Oropetium_20150105_18486, Oropetium_20150105_19018, Oropetium_20150105_19081, Oropetium_20150105_19111, Oropetium_20150105_19191, Oropetium_20150105_19361, Oropetium_20150105_19644, Oropetium_20150105_19686, Oropetium_20150105_20018, Oropetium_20150105_20059, Oropetium_20150105_20064, Oropetium_20150105_20247, Oropetium_20150105_20260, Oropetium_20150105_20339, Oropetium_20150105_20439, Oropetium_20150105_20468,
Oropetium_20150105_20836, Oropetium_20150105_20845, Oropetium_20150105_20846, Oropetium_20150105_21297, Oropetium_20150105_21620, Oropetium_20150105_22087, Oropetium_20150105_22182, Oropetium_20150105_22393, Oropetium_20150105_22478, Oropetium_20150105_22612, Oropetium_20150105_22636, Oropetium_20150105_23057, Oropetium_20150105_23058, Oropetium_20150105_23059, Oropetium_20150105_23085, Oropetium_20150105_23553, Oropetium_20150105_24016, Oropetium_20150105_24195, Oropetium_20150105_24377, Oropetium_20150105_24379, Oropetium_20150105_24423, Oropetium_20150105_24467, Oropetium_20150105_25112, Oropetium_20150105_25256, Oropetium_20150105_25566,
Oropetium_20150105_25945, Oropetium_20150105_26212, Oropetium_20150105_26457, Oropetium_20150105_26486, Oropetium_20150105_26706, Oropetium_20150105_27248, Oropetium_20150105_28396
